Nutrient uptake > metal homeostasis > iron > regulation > bHLH-IVa-class iron homeostasis regulator
Dioscorea dumetorum, MapMan bin assignment (PLAZA 5.0)

Identifier: 25.4.2.1.7
Parent bin: Nutrient uptake > metal homeostasis > iron > regulation

Genes assigned to this bin (3):
- DDU407G0293
- DDU407G0451
- DDU801G0337
